One subsystem of EMBL GEMs Gulbenkiania indica DSM 17901, a genome-scale metabolic model of Gulbenkiania indica DSM 17901: 103 reactions and 4 genes.
The model file names no subsystems; reactions are grouped by the subsystem or pathway that their identifiers have in BiGG, VMH, KEGG or MetaCyc, so a group may be only a fragment of its pathway.

1. 23cAMP transport via diffusion (extracellular to periplasm)
   2',3'-Cyclic AMP [extracellular space] <=> 2',3'-Cyclic AMP [periplasm]

2. 23cCMP transport via diffusion (extracellular to periplasm)
   2',3'-Cyclic CMP [extracellular space] <=> 2',3'-Cyclic CMP [periplasm]

3. 23cGMP transport via diffusion (extracellular to periplasm)
   2',3'-Cyclic GMP [extracellular space] <=> 2',3'-Cyclic GMP [periplasm]

4. 23cUMP transport via diffusion (extracellular to periplasm)
   2',3'-Cyclic UMP [extracellular space] <=> 2',3'-Cyclic UMP [periplasm]

5. D Glycerate 2 phosphate transport via diffusion extracellular to periplasm
   D-Glycerate 2-phosphate [extracellular space] <=> D-Glycerate 2-phosphate [periplasm]
   Genes: WP_055434053.1

6. 3 hydroxyphenylacetic acid transport via diffusion extracellular to periplasm
   3 Hydroxyphenylacetic acid [extracellular space] <=> 3 Hydroxyphenylacetic acid [periplasm]
   Genes: WP_055434053.1

7. LalaDgluMdap (tripeptide) transport via diffusion (extracellular to periplasm)
   L-alanine-D-glutamate-meso-2,6-diaminoheptanedioate [extracellular space] <=> L-alanine-D-glutamate-meso-2,6-diaminoheptanedioate [periplasm]

8. 3 Phospho D glycerate transport via diffusion extracellular to periplasm
   3-Phospho-D-glycerate [extracellular space] <=> 3-Phospho-D-glycerate [periplasm]
   Genes: WP_055434053.1

9. N-acetyl-D-galactosamine 1-phosphate transport via diffusion (extracellular to periplasm)
   N-Acetyl-D-galactosamine 1-phosphate [extracellular space] <=> N-Acetyl-D-galactosamine 1-phosphate [periplasm]

10. N-acetyl-D-glucosamine 1-phosphate transport via diffusion (extracellular to periplasm)
   N-Acetyl-D-glucosamine 1-phosphate [extracellular space] <=> N-Acetyl-D-glucosamine 1-phosphate [periplasm]

11. Cisaconitat transport via diffusion extracellular to periplasm
   Cis-Aconitate [extracellular space] <=> Cis-Aconitate [periplasm]
   Genes: WP_055434053.1

12. Acetate transport via diffusion (extracellular to periplasm)
   Acetate [extracellular space] <=> Acetate [periplasm]
   Genes: WP_054286593.1 or WP_082446345.1

13. Adenine transport via diffusion (extracellular to periplasm)
   Adenine [extracellular space] <=> Adenine [periplasm]

14. L-alanine transport via diffusion (extracellular to periplasm)
   L-Alanine [extracellular space] <=> L-Alanine [periplasm]

15. AMP transport via diffusion (extracellular to periplasm)
   AMP [extracellular space] <=> AMP [periplasm]

16. Arsenite transport via diffusion (extracellular to periplasm)
   Arsenite [extracellular space] <=> Arsenite [periplasm]

17. Butyrate transport via diffusion (extracellular to periplasm)
   Butyrate (n-C4:0) [extracellular space] <=> Butyrate (n-C4:0) [periplasm]
   Genes: WP_054286593.1 or WP_082446345.1

18. Calcium (Ca+2) transport via diffusion (extracellular to periplasm), EC 3.6.3.8
   Calcium [extracellular space] <=> Calcium [periplasm]
   Genes: WP_054286593.1 or WP_082446345.1

19. Cadmium (Cd+2) transport via diffusion (extracellular to periplasm)
   Cadmium [extracellular space] <=> Cadmium [periplasm]
   Genes: WP_054286593.1 or WP_082446345.1

20. Choline transport via diffusion (extracellular to periplasm)
   Choline [extracellular space] <=> Choline [periplasm]

21. Cellobiose transport transport via diffusion extracellular to periplasm
   Cellobiose [extracellular space] <=> Cellobiose [periplasm]
   Genes: WP_055434053.1

22. Cellobiose transport via permease
   Cellobiose [periplasm] => Cellobiose [cytosol]

23. Chloride (Cl-1) transport via diffusion (extracellular to periplasm)
   Chloride [extracellular space] <=> Chloride [periplasm]
   Genes: WP_054286593.1 or WP_082446345.1

24. CMP transport via diffusion (extracellular to periplasm)
   CMP [extracellular space] <=> CMP [periplasm]

25. CO2 transport via diffusion (extracellular to periplasm)
   CO2 [extracellular space] <=> CO2 [periplasm]
   Genes: WP_054286593.1 or WP_082446345.1

26. Cobalt (Co+2) transport via diffusion (extracellular to periplasm)
   Co2+ [extracellular space] <=> Co2+ [periplasm]
   Genes: WP_054286593.1 or WP_082446345.1

27. Copper (Cu+2) transport via diffusion (extracellular to periplasm)
   Cu2+ [extracellular space] <=> Cu2+ [periplasm]
   Genes: WP_054286593.1 or WP_082446345.1

28. L-cysteine transport via diffusion (extracellular to periplasm)
   L-Cysteine [extracellular space] <=> L-Cysteine [periplasm]

29. D-Alanine transport via diffusion (extracellular to periplasm)
   D-Alanine [extracellular space] <=> D-Alanine [periplasm]

30. DAMP transport via diffusion (extracellular to periplasm)
   DAMP [extracellular space] <=> DAMP [periplasm]

31. D-arabinose transport via diffusion (extracellular to periplasm)
   D Arabinose [extracellular space] <=> D Arabinose [periplasm]
   Genes: WP_055434053.1

32. Decanoate transport via diffusion (extracellular to periplasm)
   Decanoate (n-C10:0) [extracellular space] <=> Decanoate (n-C10:0) [periplasm]

33. DCMP transport via diffusion (extracellular to periplasm)
   DCMP [extracellular space] <=> DCMP [periplasm]

34. DGMP transport via diffusion (extracellular to periplasm)
   DGMP [extracellular space] <=> DGMP [periplasm]

35. Deoxyguanosine transport via diffusion (extracellular to periplasm)
   Deoxyguanosine [extracellular space] <=> Deoxyguanosine [periplasm]

36. DIMP transport via diffusion (extracellular to periplasm)
   DIMP [extracellular space] <=> DIMP [periplasm]

37. Deoxyinosine transport via diffusion (extracellular to periplasm)
   Deoxyinosine [extracellular space] <=> Deoxyinosine [periplasm]

38. D-lactate transport via diffusion (extracellular to periplasm)
   D-Lactate [extracellular space] <=> D-Lactate [periplasm]

39. Deoxyribose transport via diffusion extracellular to periplasm
   Deoxyribose [extracellular space] <=> Deoxyribose [periplasm]
   Genes: WP_055434053.1

40. DTMP transport via diffusion (extracellular to periplasm)
   DTMP [extracellular space] <=> DTMP [periplasm]

41. DUMP transport via diffusion (extracellular to periplasm)
   DUMP [extracellular space] <=> DUMP [periplasm]

42. Ethanol transport via diffusion (extracellular to periplasm)
   Ethanol [extracellular space] <=> Ethanol [periplasm]
   Genes: WP_054286593.1 or WP_082446345.1

43. Iron (II) transport via diffusion (extracellular to periplasm)
   Fe2+ [extracellular space] <=> Fe2+ [periplasm]
   Genes: WP_054286593.1 or WP_082446345.1

44. Iron (III) transport via diffusion (extracellular to periplasm)
   Fe3+ [extracellular space] <=> Fe3+ [periplasm]
   Genes: WP_054286593.1 or WP_082446345.1

45. Ferrioxamine B transport via diffusion extracellular to periplasm
   Ferrioxamine-B [extracellular space] <=> Ferrioxamine-B [periplasm]

46. Formamide transport via diffusion extracellular to periplasm
   Formamide [extracellular space] <=> Formamide [periplasm]
   Genes: WP_055434053.1

47. Formate transport via diffusion (extracellular to periplasm)
   Formate [extracellular space] <=> Formate [periplasm]
   Genes: WP_054286593.1 or WP_082446345.1

48. Glycero-3-phosphoethanolamine transport via diffusion (extracellular to periplasm)
   Sn-Glycero-3-phosphoethanolamine [extracellular space] <=> Sn-Glycero-3-phosphoethanolamine [periplasm]

49. Glycerophoglycerol transport via diffusion (extracellular to periplasm)
   Glycerophosphoglycerol [extracellular space] <=> Glycerophosphoglycerol [periplasm]

50. D-galactose 1-phosphate transport via diffusion (extracellular to periplasm)
   Alpha-D-Galactose 1-phosphate [extracellular space] <=> Alpha-D-Galactose 1-phosphate [periplasm]

51. D-gluconate transport via diffusion (extracellular to periplasm)
   D-Gluconate [extracellular space] <=> D-Gluconate [periplasm]

52. D-glucuronate 1-phosphate transport via diffusion (extracellular to periplasm)
   D-Glucuronate 1-phosphate [extracellular space] <=> D-Glucuronate 1-phosphate [periplasm]

53. D-glucuronat transport via diffusion (extracellular to periplasm)
   D-Glucuronate [extracellular space] <=> D-Glucuronate [periplasm]
   Genes: WP_054286593.1 or WP_082446345.1

54. Glycerol transport via diffusion (extracellular to periplasm)
   Glycerol [extracellular space] <=> Glycerol [periplasm]
   Genes: WP_054286593.1 or WP_082446345.1

55. Glycine transport via diffusion (extracellular to periplasm)
   Glycine [extracellular space] <=> Glycine [periplasm]

56. GMP transport via diffusion (extracellular to periplasm)
   GMP [extracellular space] <=> GMP [periplasm]

57. H2O transport via diffusion (extracellular to periplasm)
   H2O [extracellular space] <=> H2O [periplasm]
   Genes: WP_054284605.1 or WP_054286593.1 or WP_082446345.1 (can also be spontaneous)

58. Hydrogen transport via diffusion (extracellular to periplasm)
   H2 [extracellular space] <=> H2 [periplasm]
   Genes: WP_054286593.1 or WP_082446345.1

59. Proton transport via diffusion (extracellular to periplasm)
   H+ [extracellular space] <=> H+ [periplasm]
   Genes: WP_054286593.1 or WP_082446345.1

60. Hexanoate transport via diffusion (extracellular to periplasm)
   Hexanoate (n-C6:0) [extracellular space] <=> Hexanoate (n-C6:0) [periplasm]

61. Hypoxanthine transport via diffusion (extracellular to periplasm)
   Hypoxanthine [extracellular space] <=> Hypoxanthine [periplasm]
   Genes: WP_054286593.1 or WP_082446345.1

62. Citrate transport via diffusion extracellular to periplasm
   Isocitrate [extracellular space] <=> Isocitrate [periplasm]
   Genes: WP_055434053.1

63. L-isoleucine transport via diffusion (extracellular to periplasm)
   L-Isoleucine [extracellular space] <=> L-Isoleucine [periplasm]
   Genes: WP_054286593.1 or WP_082446345.1

64. IMP transport via diffusion (extracellular to periplasm)
   IMP [extracellular space] <=> IMP [periplasm]

65. Indole transport via diffusion (extracellular to periplasm)
   Indole [extracellular space] <=> Indole [periplasm]

66. Potassium transport via diffusion (extracellular to periplasm)
   Potassium [extracellular space] <=> Potassium [periplasm]
   Genes: WP_054286593.1 or WP_082446345.1

67. L-alanyl-L-glutamate transport via diffusion (extracellular to periplasm)
   L-alanine-L-glutamate [extracellular space] <=> L-alanine-L-glutamate [periplasm]

68. L-leucine transport via diffusion (extracellular to periplasm)
   L-Leucine [extracellular space] <=> L-Leucine [periplasm]
   Genes: WP_054286593.1 or WP_082446345.1

69. L-lactate transport via diffusion (extracellular to periplasm)
   L-Lactate [extracellular space] <=> L-Lactate [periplasm]

70. L-lysine transport via diffusion (extracellular to periplasm)
   L-Lysine [extracellular space] <=> L-Lysine [periplasm]
   Genes: WP_054286593.1 or WP_082446345.1

71. Melibiose transport via diffusion (extracellular to periplasm)
   Melibiose [extracellular space] <=> Melibiose [periplasm]

72. Methanol transport via diffusion (extracellular to periplasm)
   Methanol [extracellular space] <=> Methanol [periplasm]
   Genes: WP_054286593.1 or WP_082446345.1

73. Magnesium (Mg+2) transport via diffusion (extracellular to periplasm)
   Magnesium [extracellular space] <=> Magnesium [periplasm]
   Genes: WP_054286593.1 or WP_082446345.1

74. Manganese (Mn+2) transport via diffusion (extracellular to periplasm)
   Mn2+ [extracellular space] <=> Mn2+ [periplasm]
   Genes: WP_054286593.1 or WP_082446345.1

75. Molybdate transport via diffusion (extracellular to periplasm)
   Molybdate [extracellular space] <=> Molybdate [periplasm]
   Genes: WP_054286593.1 or WP_082446345.1

76. Sodium transport via diffusion (extracellular to periplasm)
   Sodium [extracellular space] <=> Sodium [periplasm]
   Genes: WP_054286593.1 or WP_082446345.1

77. Ammonia transport via diffusion (extracellular to periplasm)
   Ammonium [extracellular space] <=> Ammonium [periplasm]
   Genes: WP_054286593.1 or WP_082446345.1 (can also be spontaneous)

78. Nickel transport via diffusion (extracellular to periplasm)
   Nickel [extracellular space] <=> Nickel [periplasm]
   Genes: WP_054286593.1 or WP_082446345.1

79. Nitrite transport via diffusion (extracellular to periplasm)
   Nitrite [extracellular space] <=> Nitrite [periplasm]
   Genes: WP_054286593.1 or WP_082446345.1

80. Nitrate transport via diffusion (extracellular to periplasm)
   Nitrate [extracellular space] <=> Nitrate [periplasm]
   Genes: WP_054286593.1 or WP_082446345.1

81. Oxaloacetate transport via diffusion extracellular to periplasm, EC 5.3.2.2
   Oxaloacetate [extracellular space] <=> Oxaloacetate [periplasm]
   Genes: WP_055434053.1

82. Octanoate transport via diffusion (extracellular to periplasm)
   Octanoate (n-C8:0) [extracellular space] <=> Octanoate (n-C8:0) [periplasm]

83. Phosphate transport via diffusion (extracellular to periplasm)
   Phosphate [extracellular space] <=> Phosphate [periplasm]
   Genes: WP_054286593.1 or WP_082446345.1

84. Propionate transport via diffusion
   Propionate (n-C3:0) [extracellular space] <=> Propionate (n-C3:0) [periplasm]
   Genes: WP_054286593.1 or WP_082446345.1

85. L-Prolinylglycine transport via diffusion (extracellular to periplasm)
   L-Prolinylglycine [extracellular space] <=> L-Prolinylglycine [periplasm]

86. Pyruvate transport via diffusion (extracellular to periplasm)
   Pyruvate [extracellular space] <=> Pyruvate [periplasm]
   Genes: WP_054286593.1 or WP_082446345.1

87. Raffinose transport transport via diffusion extracellular to periplasm
   Raffinose [extracellular space] <=> Raffinose [periplasm]
   Genes: WP_055434053.1

88. Sulfite transport via diffusion (extracellular to periplasm)
   Sulfite [extracellular space] <=> Sulfite [periplasm]
   Genes: WP_054286593.1 or WP_082446345.1

89. Sulfate transport via diffusion (extracellular to periplasm)
   Sulfate [extracellular space] <=> Sulfate [periplasm]
   Genes: WP_054286593.1 or WP_082446345.1

90. D-tartrate transport via diffusion (extracellular to periplasm)
   D-tartrate [extracellular space] <=> D-tartrate [periplasm]

91. Taurine transport via diffusion (extracellular to periplasm)
   Taurine [extracellular space] <=> Taurine [periplasm]
   Genes: WP_054286593.1 or WP_082446345.1

92. Tetrathionate transport via diffusion extracellular to periplasm
   Tetrathionate [extracellular space] <=> Tetrathionate [periplasm]
   Genes: WP_055434053.1

93. Thymidine transport via diffusion (extracellular to periplasm)
   Thymidine [extracellular space] <=> Thymidine [periplasm]

94. Thiosulfate transport via diffusion (extracellular to periplasm)
   Thiosulfate [extracellular space] <=> Thiosulfate [periplasm]
   Genes: WP_054286593.1 or WP_082446345.1

95. UDP-N-acetyl-D-glucosamine transport via diffusion (extracellular to periplasm)
   UDP-N-acetyl-D-glucosamine [extracellular space] <=> UDP-N-acetyl-D-glucosamine [periplasm]

96. UDP-N-acetyl-D-galactosamine transport via diffusion (extracellular to periplasm)
   UDP-N-acetyl-D-galactosamine [extracellular space] <=> UDP-N-acetyl-D-galactosamine [periplasm]

97. UDPgalactose transport via diffusion (extracellular to periplasm)
   UDPgalactose [extracellular space] <=> UDPgalactose [periplasm]

98. UDP-D-glucuronate transport via diffusion (extracellular to periplasm)
   UDP-D-glucuronate [extracellular space] <=> UDP-D-glucuronate [periplasm]

99. UDPglucose transport via diffusion (extracellular to periplasm)
   UDPglucose [extracellular space] <=> UDPglucose [periplasm]

100. L-valine transport via diffusion (extracellular to periplasm)
   L-Valine [extracellular space] <=> L-Valine [periplasm]
   Genes: WP_054286593.1 or WP_082446345.1

101. XMP transport via diffusion (extracellular to periplasm)
   Xanthosine 5'-phosphate [extracellular space] <=> Xanthosine 5'-phosphate [periplasm]

102. Xanthosine transport via diffusion (extracellular to periplasm)
   Xanthosine [extracellular space] <=> Xanthosine [periplasm]

103. Zinc (Zn+2) transport via diffusion (extracellular to periplasm)
   Zinc [extracellular space] <=> Zinc [periplasm]
   Genes: WP_054286593.1 or WP_082446345.1

Genes: WP_055434053.1, WP_054286593.1, WP_082446345.1, WP_054284605.1

Subsystem: Transport, Outer Membrane Porin